Clusters of the STRING functional association network
Organism: Brachypodium distachyon

Mixed, incl. Amino acid salvage, and Adenosylmethionine decarboxylase: A0A0Q3FQB4, A0A0Q3FX52, LOC100833788, LOC100835888, I1GNS2_BRADI, I1H1W0_BRADI, I1H9G7_BRADI, I1HCX1_BRADI, I1HF18_BRADI, I1I856_BRADI, I1IES3_BRADI, I1IMJ2_BRADI, I1IQ88_BRADI, I1IZA3_BRADI, I1J0V5_BRADI, I1J366_BRADI
Adenosylmethionine decarboxylase, and 1-aminocyclopropane-1-carboxylate metabolic process: A0A0Q3FQB4, I1HCX1_BRADI, I1HF18_BRADI, I1IQ88_BRADI, I1IZA3_BRADI, I1J0V5_BRADI
Mixed, incl. Ribosomal protein L32e, and Ribosomal protein L35A: LOC100825668, A0A2K2CSK3, I1H059_BRADI, I1HL72_BRADI, I1IRI1_BRADI
Amino acid salvage: A0A0Q3FX52, I1H9G7_BRADI, I1IES3_BRADI, I1IMJ2_BRADI, I1J366_BRADI
Mixed, incl. Fatty acid beta-oxidation, and Branched-chain amino acid catabolic process: LOC100839627, LOC100831951, LOC100841577, LOC100827025, LOC106866586, LOC100834926, A0A0Q3JIC8, LOC100836704, LOC100823294, A0A0Q3Q5D1, LOC100832467, LOC100839293, LOC100830101, A0A2K2CSP8, A0A2K2CZG7, A0A2K2D8C8, I1GL66_BRADI, I1GLY4_BRADI, I1GZ64_BRADI, I1H049_BRADI, I1H236_BRADI, I1H2Y6_BRADI, I1H4N2_BRADI, I1H660_BRADI, I1H6A0_BRADI, I1H6A1_BRADI, I1HAG2_BRADI, I1HB91_BRADI, I1HLG5_BRADI, I1HLT1_BRADI, I1HML2_BRADI, I1HP88_BRADI, I1HRM2_BRADI, I1HSG4_BRADI, I1HUR8_BRADI, I1HZH4_BRADI, I1I3F1_BRADI, I1I4F7_BRADI, I1I6D4_BRADI, I1I750_BRADI, I1I8I9_BRADI, I1I969_BRADI, I1IA43_BRADI, I1IC27_BRADI, I1IC58_BRADI, I1ID62_BRADI, I1IDX9_BRADI, I1IE83_BRADI, I1IEV5_BRADI, I1IGN6_BRADI, I1IHX7_BRADI, I1IKI2_BRADI, I1IPG4_BRADI, I1IPW5_BRADI, I1IPX1_BRADI, I1IRB9_BRADI, I1IRW5_BRADI, I1IUP7_BRADI, I1IVW7_BRADI, I1IWF2_BRADI
Mixed, incl. Fatty acid beta-oxidation, and Branched-chain amino acid catabolic process: LOC100839627, LOC100831951, LOC100841577, LOC106866586, A0A0Q3JIC8, LOC100836704, LOC100823294, A0A0Q3Q5D1, LOC100832467, LOC100839293, A0A2K2CSP8, A0A2K2CZG7, A0A2K2D8C8, I1GL66_BRADI, I1GLY4_BRADI, I1H049_BRADI, I1H236_BRADI, I1H2Y6_BRADI, I1H4N2_BRADI, I1H660_BRADI, I1HAG2_BRADI, I1HB91_BRADI, I1HLG5_BRADI, I1HLT1_BRADI, I1HML2_BRADI, I1HP88_BRADI, I1HRM2_BRADI, I1HSG4_BRADI, I1HUR8_BRADI, I1HZH4_BRADI, I1I3F1_BRADI, I1I4F7_BRADI, I1I6D4_BRADI, I1I750_BRADI, I1I8I9_BRADI, I1I969_BRADI, I1IA43_BRADI, I1IC58_BRADI, I1ID62_BRADI, I1IDX9_BRADI, I1IE83_BRADI, I1IEV5_BRADI, I1IGN6_BRADI, I1IHX7_BRADI, I1IKI2_BRADI, I1IPG4_BRADI, I1IPW5_BRADI, I1IRB9_BRADI, I1IRW5_BRADI, I1IUP7_BRADI, I1IVW7_BRADI
Mixed, incl. Fatty acid beta-oxidation, and Branched-chain amino acid catabolic process: LOC100839627, LOC100831951, LOC100841577, LOC106866586, A0A0Q3JIC8, LOC100836704, LOC100832467, A0A2K2CSP8, I1GL66_BRADI, I1GLY4_BRADI, I1H049_BRADI, I1H236_BRADI, I1H2Y6_BRADI, I1H4N2_BRADI, I1H660_BRADI, I1HLG5_BRADI, I1HLT1_BRADI, I1HML2_BRADI, I1HP88_BRADI, I1HRM2_BRADI, I1HSG4_BRADI, I1HUR8_BRADI, I1HZH4_BRADI, I1I3F1_BRADI, I1I4F7_BRADI, I1I6D4_BRADI, I1I750_BRADI, I1IA43_BRADI, I1IC58_BRADI, I1IDX9_BRADI, I1IE83_BRADI, I1IEV5_BRADI, I1IGN6_BRADI, I1IHX7_BRADI, I1IKI2_BRADI, I1IPG4_BRADI, I1IPW5_BRADI, I1IRW5_BRADI
Fatty acid beta-oxidation, and Beta oxidation of butanoyl-CoA to acetyl-CoA: LOC100839627, LOC100841577, LOC100836704, A0A2K2CSP8, I1GLY4_BRADI, I1H236_BRADI, I1H4N2_BRADI, I1H660_BRADI, I1HLG5_BRADI, I1HLT1_BRADI, I1HML2_BRADI, I1HP88_BRADI, I1HRM2_BRADI, I1HSG4_BRADI, I1HUR8_BRADI, I1HZH4_BRADI, I1I3F1_BRADI, I1I4F7_BRADI, I1I6D4_BRADI, I1I750_BRADI, I1IA43_BRADI, I1IC58_BRADI, I1IDX9_BRADI, I1IEV5_BRADI, I1IGN6_BRADI, I1IHX7_BRADI, I1IKI2_BRADI, I1IPG4_BRADI, I1IPW5_BRADI, I1IRW5_BRADI
Fatty acid beta-oxidation, and Leucine catabolic process: LOC100839627, LOC100841577, LOC100836704, A0A2K2CSP8, I1H236_BRADI, I1H660_BRADI, I1HLG5_BRADI, I1HLT1_BRADI, I1HML2_BRADI, I1HP88_BRADI, I1HRM2_BRADI, I1HSG4_BRADI, I1HUR8_BRADI, I1HZH4_BRADI, I1I3F1_BRADI, I1I4F7_BRADI, I1I750_BRADI, I1IA43_BRADI, I1IC58_BRADI, I1IDX9_BRADI, I1IEV5_BRADI, I1IGN6_BRADI, I1IKI2_BRADI, I1IPG4_BRADI, I1IPW5_BRADI
Fatty acid beta-oxidation, and Beta oxidation of butanoyl-CoA to acetyl-CoA: LOC100839627, LOC100841577, LOC100836704, A0A2K2CSP8, I1H236_BRADI, I1H660_BRADI, I1HLG5_BRADI, I1HLT1_BRADI, I1HP88_BRADI, I1HSG4_BRADI, I1HUR8_BRADI, I1HZH4_BRADI, I1I3F1_BRADI, I1I4F7_BRADI, I1IA43_BRADI, I1IDX9_BRADI, I1IEV5_BRADI, I1IKI2_BRADI, I1IPG4_BRADI
Acyl-CoA dehydrogenase, middle domain, and 3-hydroxyacyl-CoA dehydrogenase, C-terminal: LOC100836704, I1H236_BRADI, I1H660_BRADI, I1HLT1_BRADI, I1HP88_BRADI, I1HSG4_BRADI, I1HZH4_BRADI, I1I3F1_BRADI, I1I4F7_BRADI, I1IDX9_BRADI, I1IKI2_BRADI, I1IPG4_BRADI
Acyl-CoA oxidase, and Phenylacetate catabolic process: I1H236_BRADI, I1HZH4_BRADI, I1I3F1_BRADI, I1I4F7_BRADI, I1IDX9_BRADI, I1IKI2_BRADI, I1IPG4_BRADI
Leucine catabolic process, and Enoyl-CoA hydratase, C-terminal: I1HML2_BRADI, I1HRM2_BRADI, I1I750_BRADI, I1IC58_BRADI, I1IGN6_BRADI
Electron transfer flavoprotein domain, and Deoxyribonucleotide catabolic process: LOC106866586, LOC100832467, I1GL66_BRADI, I1H049_BRADI, I1IE83_BRADI
Synthesis and degradation of ketone bodies, and Hydroxymethylglutaryl-coenzyme A reductase: LOC100823294, LOC100839293, A0A2K2D8C8, I1HAG2_BRADI, I1HB91_BRADI, I1I8I9_BRADI, I1I969_BRADI, I1ID62_BRADI, I1IRB9_BRADI, I1IUP7_BRADI, I1IVW7_BRADI
Synthesis and degradation of ketone bodies: LOC100839293, I1HAG2_BRADI, I1HB91_BRADI, I1I969_BRADI, I1IUP7_BRADI, I1IVW7_BRADI
Acetate metabolic process, and malonyl-CoA metabolic process: LOC100827025, LOC100834926, I1H6A0_BRADI, I1H6A1_BRADI, I1IPX1_BRADI, I1IWF2_BRADI
1,4-dihydroxy-2-naphthoyl-CoA thioesterase activity, and Menaquinone metabolic process: LOC100846866, I1GPF8_BRADI, I1HM55_BRADI, I1HQ39_BRADI, I1I0P8_BRADI
Mixed, incl. Glycine, serine and threonine metabolism, and FMN-dependent dehydrogenase: LOC100833233, LOC100831288, LOC100834553, A0A0Q3F350, LOC100824912, LOC100830169, LOC100824695, A0A0Q3J335, LOC100835569, A0A0Q3MZI3, I1GMI4_BRADI, I1GS60_BRADI, I1GTU5_BRADI, I1GV74_BRADI, I1GW44_BRADI, I1GWL5_BRADI, I1GXN4_BRADI, I1GZ41_BRADI, I1H2X6_BRADI, I1H5P5_BRADI, I1H969_BRADI, I1HA44_BRADI, I1HEZ1_BRADI, I1HIG7_BRADI, I1HNS6_BRADI, I1HQF4_BRADI, I1HXS5_BRADI, I1I1V9_BRADI, I1I751_BRADI, I1IAM3_BRADI, I1IRG1_BRADI, I1IVV9_BRADI, I1IVW0_BRADI, I1IYJ8_BRADI, I1IZN8_BRADI, I1J0S8_BRADI, I1J1Z8_BRADI
Valine, leucine and isoleucine degradation, and MTOX family: LOC100831288, LOC100834553, LOC100824912, LOC100824695, A0A0Q3MZI3, I1GW44_BRADI, I1GWL5_BRADI, I1GXN4_BRADI, I1GZ41_BRADI, I1H2X6_BRADI, I1H5P5_BRADI, I1H969_BRADI, I1HEZ1_BRADI, I1HIG7_BRADI, I1I751_BRADI, I1IRG1_BRADI, I1IYJ8_BRADI, I1IZN8_BRADI, I1J0S8_BRADI
Mixed, incl. Alanine-glyoxylate transaminase activity, and MTOX family: LOC100834553, LOC100824695, A0A0Q3MZI3, I1GW44_BRADI, I1GXN4_BRADI, I1GZ41_BRADI, I1H2X6_BRADI, I1H5P5_BRADI, I1H969_BRADI, I1HEZ1_BRADI, I1HIG7_BRADI, I1IRG1_BRADI, I1IZN8_BRADI
MTOX family, and Alanine-glyoxylate transaminase activity: I1H969_BRADI, I1HEZ1_BRADI, I1HIG7_BRADI, I1IRG1_BRADI, I1IZN8_BRADI
Mixed, incl. Ribosomal S3Ae family, and Single myb histone 1-6: LOC100826028, A0A0Q3K2L3, A0A0Q3KWF9, I1IGG3_BRADI, I1IWQ6_BRADI
Valine catabolic process: LOC100824695, I1GW44_BRADI, I1GXN4_BRADI, I1GZ41_BRADI, I1H2X6_BRADI
Choline metabolic process, and Lysine catabolic process: LOC100831288, LOC100824912, I1GWL5_BRADI, I1I751_BRADI, I1IYJ8_BRADI, I1J0S8_BRADI
Mixed, incl. Glyoxylate reductase activity, and FMN-dependent dehydrogenase: LOC100833233, A0A0Q3F350, LOC100830169, A0A0Q3J335, LOC100835569, I1GMI4_BRADI, I1GS60_BRADI, I1GTU5_BRADI, I1GV74_BRADI, I1HA44_BRADI, I1HNS6_BRADI, I1HQF4_BRADI, I1HXS5_BRADI, I1I1V9_BRADI, I1IAM3_BRADI, I1IVV9_BRADI, I1IVW0_BRADI, I1J1Z8_BRADI
Glyoxylate reductase activity, and Gamma-aminobutyric acid metabolic process: LOC100833233, LOC100830169, A0A0Q3J335, I1GTU5_BRADI, I1HNS6_BRADI, I1HQF4_BRADI, I1HXS5_BRADI, I1I1V9_BRADI, I1IAM3_BRADI, I1IVV9_BRADI, I1IVW0_BRADI, I1J1Z8_BRADI
Glyoxylate cycle, and Hydroxypyruvate reductase activity: LOC100830169, I1GTU5_BRADI, I1IVV9_BRADI, I1IVW0_BRADI, I1J1Z8_BRADI
Catalase activity, and FMN-dependent dehydrogenase: A0A0Q3F350, LOC100835569, I1GMI4_BRADI, I1GS60_BRADI, I1GV74_BRADI, I1HA44_BRADI
Short-chain dehydrogenase/reductase SDR, and 3-hydroxydecanoyl-[acyl-carrier-protein] dehydratase activity: LOC106866905, LOC100835588, LOC100842415, A0A0Q3IJU7, A0A0Q3IMG6, LOC100832101, A0A0Q3LH26, LOC100832802, LOC100829729, A0A2K2CHQ0, A0A2K2CM38, A0A2K2CM40, A0A2K2CXZ2, A0A2K2CXZ7, A0A2K2D424, A0A2K2DP23, A0A2K2DPY8, I1GKM7_BRADI, I1GKW8_BRADI, I1GRF6_BRADI, I1GRM1_BRADI, I1GW62_BRADI, I1H3C0_BRADI, I1H6F4_BRADI, I1HFY6_BRADI, I1HM07_BRADI, I1HUV3_BRADI, I1HYC9_BRADI, I1I225_BRADI, I1I2U2_BRADI, I1I8H0_BRADI, I1I9U8_BRADI, I1IAK0_BRADI, I1IG56_BRADI, I1III2_BRADI, I1IJR1_BRADI, I1ILI9_BRADI, I1ILK0_BRADI, I1ITD4_BRADI, I1IWW9_BRADI, I1IX57_BRADI, I1IXD5_BRADI, I1IXZ5_BRADI, I1IZ07_BRADI, I1J003_BRADI, I1J2H0_BRADI
Short-chain dehydrogenase/reductase SDR, and 3-hydroxydecanoyl-[acyl-carrier-protein] dehydratase activity: LOC106866905, LOC100835588, LOC100842415, A0A0Q3IJU7, A0A0Q3IMG6, LOC100832101, A0A0Q3LH26, LOC100832802, LOC100829729, A0A2K2CHQ0, A0A2K2CM40, A0A2K2CXZ2, A0A2K2CXZ7, A0A2K2D424, A0A2K2DP23, A0A2K2DPY8, I1GKM7_BRADI, I1GKW8_BRADI, I1GRF6_BRADI, I1GRM1_BRADI, I1GW62_BRADI, I1H3C0_BRADI, I1H6F4_BRADI, I1HFY6_BRADI, I1HM07_BRADI, I1HUV3_BRADI, I1HYC9_BRADI, I1I225_BRADI, I1I8H0_BRADI, I1I9U8_BRADI, I1IAK0_BRADI, I1IG56_BRADI, I1III2_BRADI, I1IJR1_BRADI, I1ILI9_BRADI, I1ILK0_BRADI, I1ITD4_BRADI, I1IWW9_BRADI, I1IXD5_BRADI, I1IXZ5_BRADI, I1J2H0_BRADI
Mixed, incl. Short-chain dehydrogenase/reductase, conserved site, and Fatty acid synthase activity: LOC106866905, LOC100842415, A0A0Q3IJU7, A0A0Q3IMG6, LOC100832101, A0A0Q3LH26, LOC100832802, A0A2K2CHQ0, A0A2K2CM40, A0A2K2CXZ2, A0A2K2CXZ7, A0A2K2D424, A0A2K2DP23, A0A2K2DPY8, I1GKM7_BRADI, I1GKW8_BRADI, I1GRF6_BRADI, I1GRM1_BRADI, I1GW62_BRADI, I1H3C0_BRADI, I1H6F4_BRADI, I1HFY6_BRADI, I1HM07_BRADI, I1HYC9_BRADI, I1I225_BRADI, I1I8H0_BRADI, I1I9U8_BRADI, I1IAK0_BRADI, I1IG56_BRADI, I1ILI9_BRADI, I1ILK0_BRADI, I1ITD4_BRADI, I1IWW9_BRADI, I1IXD5_BRADI, I1IXZ5_BRADI, I1J2H0_BRADI
Fatty acid synthase activity, and Short-chain dehydrogenase/reductase, conserved site: A0A0Q3IJU7, A0A0Q3IMG6, LOC100832101, LOC100832802, A0A2K2CHQ0, A0A2K2CM40, A0A2K2CXZ2, A0A2K2CXZ7, A0A2K2DP23, A0A2K2DPY8, I1GKM7_BRADI, I1GKW8_BRADI, I1GRF6_BRADI, I1GRM1_BRADI, I1GW62_BRADI, I1H3C0_BRADI, I1H6F4_BRADI, I1HFY6_BRADI, I1HM07_BRADI, I1HYC9_BRADI, I1I225_BRADI, I1I8H0_BRADI, I1I9U8_BRADI, I1IAK0_BRADI, I1ILI9_BRADI, I1ILK0_BRADI, I1ITD4_BRADI, I1IWW9_BRADI, I1IXD5_BRADI, I1J2H0_BRADI
Fatty acid synthase activity, and ACP-like superfamily: A0A0Q3IJU7, LOC100832101, LOC100832802, A0A2K2CXZ2, A0A2K2CXZ7, A0A2K2DPY8, I1GKM7_BRADI, I1GKW8_BRADI, I1GRM1_BRADI, I1H3C0_BRADI, I1H6F4_BRADI, I1HFY6_BRADI, I1HM07_BRADI, I1HYC9_BRADI, I1I225_BRADI, I1I9U8_BRADI, I1IAK0_BRADI, I1ILK0_BRADI, I1ITD4_BRADI, I1IWW9_BRADI, I1IXD5_BRADI, I1J2H0_BRADI
Biotin metabolism, and 3-hydroxydecanoyl-[acyl-carrier-protein] dehydratase activity: A0A0Q3IJU7, LOC100832802, A0A2K2CXZ2, A0A2K2CXZ7, A0A2K2DPY8, I1GKW8_BRADI, I1GRM1_BRADI, I1H3C0_BRADI, I1H6F4_BRADI, I1HYC9_BRADI, I1I225_BRADI, I1I9U8_BRADI, I1ILK0_BRADI, I1ITD4_BRADI, I1IWW9_BRADI, I1J2H0_BRADI
Fatty acid synthase activity: A0A0Q3IJU7, A0A2K2CXZ2, I1GRM1_BRADI, I1H3C0_BRADI, I1H6F4_BRADI, I1HYC9_BRADI, I1I225_BRADI, I1I9U8_BRADI, I1IWW9_BRADI, I1J2H0_BRADI
3-oxoacyl-[acyl-carrier-protein] synthase activity, and Beta-hydroxydecanoyl thiol ester dehydrase, FabA/FabZ: A0A2K2CXZ2, I1H6F4_BRADI, I1HYC9_BRADI, I1IWW9_BRADI, I1J2H0_BRADI
Enoyl-(Acyl carrier protein) reductase, and KR domain: A0A0Q3IMG6, A0A2K2DP23, I1GRF6_BRADI, I1I8H0_BRADI, I1ILI9_BRADI
Fatty acid biosynthesis: LOC100841004, I1GL35_BRADI, I1GXM7_BRADI, I1GXN7_BRADI, I1H029_BRADI, I1H1P1_BRADI, I1H4Q6_BRADI, I1HUM5_BRADI, I1I9V9_BRADI, I1IQQ8_BRADI, I1IVB2_BRADI, I1IWZ6_BRADI, I1IY37_BRADI
Mixed, incl. Acyl-ATP thioesterase, and Beta-ketoacyl synthase: I1GXM7_BRADI, I1GXN7_BRADI, I1H029_BRADI, I1H1P1_BRADI, I1H4Q6_BRADI, I1I9V9_BRADI, I1IQQ8_BRADI
